Organism: Oryza alta
Source: MapMan bin assignment (PLAZA 5.0)

Genes assigned to this bin (56):
GWHGAZTO040112, GWHGAZTO008461, GWHGAZTO009204, GWHGAZTO020551, GWHGAZTO072187, GWHGAZTO001778, GWHGAZTO025234, GWHGAZTO053649, GWHGAZTO015531, GWHGAZTO067299, GWHGAZTO080626, GWHGAZTO000697, GWHGAZTO051924, GWHGAZTO026847, GWHGAZTO015663, GWHGAZTO005140, GWHGAZTO067517, GWHGAZTO081476, GWHGAZTO058444, GWHGAZTO004351, GWHGAZTO006128, GWHGAZTO054458, GWHGAZTO035060, GWHGAZTO095733, GWHGAZTO044091,
GWHGAZTO086855, GWHGAZTO040224, GWHGAZTO075477, GWHGAZTO093113, GWHGAZTO060798, GWHGAZTO023338, GWHGAZTO061527, GWHGAZTO027366, GWHGAZTO030956, GWHGAZTO071989, GWHGAZTO076735, GWHGAZTO046104, GWHGAZTO069196, GWHGAZTO057469, GWHGAZTO017478, GWHGAZTO022325, GWHGAZTO038063, GWHGAZTO042731, GWHGAZTO075245, GWHGAZTO054317, GWHGAZTO077246, GWHGAZTO020043, GWHGAZTO091606, GWHGAZTO015656, GWHGAZTO098342,
GWHGAZTO032132, GWHGAZTO081263, GWHGAZTO025509, GWHGAZTO032420, GWHGAZTO071704, GWHGAZTO083972

MapMan bin: RNA biosynthesis > transcriptional regulation > C2C2 transcription factor superfamily > transcription factor (DOF)
Identifier: 15.5.1.5
Parent bin: RNA biosynthesis > transcriptional regulation > C2C2 transcription factor superfamily
